KBase model GCF_000813245.1: Transport
Organism: Thermofilum adornatum 1505
36 reactions and 15 genes.
The model file names no subsystems; reactions are grouped by the subsystem or pathway that their identifiers have in BiGG, VMH, KEGG or MetaCyc, so a group may be only a fragment of its pathway.

reaction | equation | compartment | EC | gene rule | PMID
Lead (Pb+2) ABC transporter | H2O [cytosol] + ATP [cytosol] + Pb [cytosol] → ADP [cytosol] + Phosphate [cytosol] + H+ [cytosol] + Pb [extracellular space] | several | - | TCARB_RS01170 and TCARB_RS05630 and TCARB_RS05775 | -
oligopeptide-transporting ATPase | H2O [cytosol] + ATP [cytosol] + L-alanylglycine [extracellular space] → ADP [cytosol] + Phosphate [cytosol] + H+ [cytosol] + L-alanylglycine [cytosol] | several | 3.6.3.23, 3.A.1.5.- | (TCARB_RS02900 and TCARB_RS05420) or TCARB_RS02890 or (TCARB_RS04645 and TCARB_RS02880) or TCARB_RS05440 | -
Dipeptide transport via ABC system (ala-thr) | H2O [cytosol] + ATP [cytosol] + ala-L-Thr-L [extracellular space] → ADP [cytosol] + Phosphate [cytosol] + H+ [cytosol] + ala-L-Thr-L [cytosol] | several | 3.A.1.5.- | (TCARB_RS02900 and TCARB_RS05420) or TCARB_RS02890 or (TCARB_RS04645 and TCARB_RS02880) or TCARB_RS05440 | -
Dipeptide transport via ABC system (ala-glu) | H2O [cytosol] + ATP [cytosol] + ala-L-glu-L [extracellular space] → ADP [cytosol] + Phosphate [cytosol] + H+ [cytosol] + ala-L-glu-L [cytosol] | several | 3.A.1.5.- | (TCARB_RS02900 and TCARB_RS05420) or TCARB_RS02890 or (TCARB_RS04645 and TCARB_RS02880) or TCARB_RS05440 | -
salicin transport via PEP:Pyr PTS | Phosphoenolpyruvate [cytosol] + Salicin [extracellular space] ⇌ Pyruvate [cytosol] + Salicin-6P [cytosol] | several | - | ptsP [TCARB_RS01950] and TCARB_RS01945 | -
oligopeptide-transporting ATPase | H2O [cytosol] + ATP [cytosol] + Cys-Gly [extracellular space] → ADP [cytosol] + Phosphate [cytosol] + H+ [cytosol] + Cys-Gly [cytosol] | several | 3.6.3.23, 3.A.1.5.- | (TCARB_RS02900 and TCARB_RS05420) or TCARB_RS02890 or (TCARB_RS04645 and TCARB_RS02880) or TCARB_RS05440 | -
oligopeptide-transporting ATPase | H2O [cytosol] + ATP [cytosol] + Gly-Met [extracellular space] → ADP [cytosol] + Phosphate [cytosol] + H+ [cytosol] + Gly-Met [cytosol] | several | 3.6.3.23, 3.A.1.5.- | (TCARB_RS02900 and TCARB_RS05420) or TCARB_RS02890 or (TCARB_RS04645 and TCARB_RS02880) or TCARB_RS05440 | -
cytochrome oxidase bo3 (ubiquinol-8: 2.5 protons) | 0.5 O2 [cytosol] + 2.5 H+ [cytosol] + Ubiquinol-8 [cytosol] → H2O [cytosol] + 2.5 H+ [extracellular space] + Ubiquinone-8 [cytosol] | several | - | TCARB_RS03905 and TCARB_RS03910 | -
oligopeptide-transporting ATPase | H2O [cytosol] + ATP [cytosol] + ala-L-asp-L [extracellular space] → ADP [cytosol] + Phosphate [cytosol] + H+ [cytosol] + ala-L-asp-L [cytosol] | several | 3.6.3.23, 3.A.1.5.- | (TCARB_RS02900 and TCARB_RS05420) or TCARB_RS02890 or (TCARB_RS04645 and TCARB_RS02880) or TCARB_RS05440 | -
Gly-Phe ABC transporters | H2O [cytosol] + ATP [cytosol] + Gly-Phe [extracellular space] → ADP [cytosol] + Phosphate [cytosol] + H+ [cytosol] + Gly-Phe [cytosol] | several | 3.A.1.5.- | (TCARB_RS02900 and TCARB_RS05420) or TCARB_RS02890 or (TCARB_RS04645 and TCARB_RS02880) or TCARB_RS05440 | -
Gly-Cys ABC transporters | H2O [cytosol] + ATP [cytosol] + Gly-Cys [extracellular space] → ADP [cytosol] + Phosphate [cytosol] + H+ [cytosol] + Gly-Cys [cytosol] | several | 3.A.1.5.- | (TCARB_RS02900 and TCARB_RS05420) or TCARB_RS02890 or (TCARB_RS04645 and TCARB_RS02880) or TCARB_RS05440 | -
oligopeptide-transporting ATPase | H2O [cytosol] + ATP [cytosol] + Gly-Gln [extracellular space] → ADP [cytosol] + Phosphate [cytosol] + H+ [cytosol] + Gly-Gln [cytosol] | several | 3.6.3.23, 3.A.1.5.- | (TCARB_RS02900 and TCARB_RS05420) or TCARB_RS02890 or (TCARB_RS04645 and TCARB_RS02880) or TCARB_RS05440 | -
Mg2+-importing ATPase | H2O [cytosol] + ATP [cytosol] + Mg [extracellular space] → ADP [cytosol] + Phosphate [cytosol] + H+ [cytosol] + Mg [cytosol] | several | 3.6.3.2, 7.2.2.m | - | -
Na+/malate symporter | L-Malate [extracellular space] + Na+ [extracellular space] ⇌ L-Malate [cytosol] + Na+ [cytosol] | several | - | TCARB_RS04545 | -
Maltose permease MAL31 | H+ [extracellular space] + L-Malate [extracellular space] ⇌ H+ [cytosol] + L-Malate [cytosol] | several | 2.A.56.-.- | TCARB_RS04545 | -
Arsenate transporter | Arsenate [cytosol] → Arsenate [extracellular space] | several | - | TCARB_RS03500 | -
Gly-Try ABC transporters | H2O [cytosol] + ATP [cytosol] + Gly-Tyr [extracellular space] → ADP [cytosol] + Phosphate [cytosol] + H+ [cytosol] + Gly-Tyr [cytosol] | several | 3.A.1.5.- | (TCARB_RS02900 and TCARB_RS05420) or TCARB_RS02890 or (TCARB_RS04645 and TCARB_RS02880) or TCARB_RS05440 | -
Transport of a-ketoglutarate, extracellular | 2-Oxoglutarate [extracellular space] + H+ [extracellular space] ⇌ 2-Oxoglutarate [cytosol] + H+ [cytosol] | several | 2.A.1.6.- | TCARB_RS04545 | -
oligopeptide-transporting ATPase | H2O [cytosol] + ATP [cytosol] + Ala-Leu [extracellular space] → ADP [cytosol] + Phosphate [cytosol] + H+ [cytosol] + Ala-Leu [cytosol] | several | 3.6.3.23, 3.A.1.5.- | (TCARB_RS02900 and TCARB_RS05420) or TCARB_RS02890 or (TCARB_RS04645 and TCARB_RS02880) or TCARB_RS05440 | -
oligopeptide-transporting ATPase | H2O [cytosol] + ATP [cytosol] + gly-asp-L [extracellular space] → ADP [cytosol] + Phosphate [cytosol] + H+ [cytosol] + gly-asp-L [cytosol] | several | 3.6.3.23 | (TCARB_RS02900 and TCARB_RS05420) or TCARB_RS02890 or (TCARB_RS04645 and TCARB_RS02880) or TCARB_RS05440 | -
Dipeptide transport via ABC system (gly-pro-L) | H2O [cytosol] + ATP [cytosol] + gly-pro-L [extracellular space] → ADP [cytosol] + Phosphate [cytosol] + H+ [cytosol] + gly-pro-L [cytosol] | several | 3.A.1.5.- | (TCARB_RS02900 and TCARB_RS05420) or TCARB_RS02890 or (TCARB_RS04645 and TCARB_RS02880) or TCARB_RS05440 | -
Gly-Leu ABC transporters | H2O [cytosol] + ATP [cytosol] + Gly-Leu [extracellular space] → ADP [cytosol] + Phosphate [cytosol] + H+ [cytosol] + Gly-Leu [cytosol] | several | 3.A.1.5.- | (TCARB_RS02900 and TCARB_RS05420) or TCARB_RS02890 or (TCARB_RS04645 and TCARB_RS02880) or TCARB_RS05440 | -
O2 transport via diffusion | O2 [extracellular space] ⇌ O2 [cytosol] | several | - | - | -
Dipeptide transport via ABC system (gly-glu) | H2O [cytosol] + ATP [cytosol] + gly-glu-L [extracellular space] → ADP [cytosol] + Phosphate [cytosol] + H+ [cytosol] + gly-glu-L [cytosol] | several | - | (TCARB_RS02900 and TCARB_RS05420) or TCARB_RS02890 or (TCARB_RS04645 and TCARB_RS02880) or TCARB_RS05440 | -
oligopeptide-transporting ATPase | H2O [cytosol] + ATP [cytosol] + Ala-Gln [extracellular space] → ADP [cytosol] + Phosphate [cytosol] + H+ [cytosol] + Ala-Gln [cytosol] | several | 3.6.3.23, 3.A.1.5.- | (TCARB_RS02900 and TCARB_RS05420) or TCARB_RS02890 or (TCARB_RS04645 and TCARB_RS02880) or TCARB_RS05440 | -
Dipeptide transport via ABC system (met-ala) | H2O [cytosol] + ATP [cytosol] + met-L-ala-L [extracellular space] → ADP [cytosol] + Phosphate [cytosol] + H+ [cytosol] + met-L-ala-L [cytosol] | several | 3.A.1.5.- | (TCARB_RS02900 and TCARB_RS05420) or TCARB_RS02890 or (TCARB_RS04645 and TCARB_RS02880) or TCARB_RS05440 | -
Dipeptide transport via ABC system (gly-asn) | H2O [cytosol] + ATP [cytosol] + gly-asn-L [extracellular space] → ADP [cytosol] + Phosphate [cytosol] + H+ [cytosol] + gly-asn-L [cytosol] | several | 3.A.1.5.- | (TCARB_RS02900 and TCARB_RS05420) or TCARB_RS02890 or (TCARB_RS04645 and TCARB_RS02880) or TCARB_RS05440 | -
oligopeptide-transporting ATPase | H2O [cytosol] + ATP [cytosol] + Ala-His [extracellular space] → ADP [cytosol] + Phosphate [cytosol] + H+ [cytosol] + Ala-His [cytosol] | several | 3.6.3.23, 3.A.1.5.- | (TCARB_RS02900 and TCARB_RS05420) or TCARB_RS02890 or (TCARB_RS04645 and TCARB_RS02880) or TCARB_RS05440 | -
CO2 transporter via diffusion | CO2 [extracellular space] ⇌ CO2 [cytosol] | several | - | - | -
Ammonia transport via diffusion | NH3 [extracellular space] → NH3 [cytosol] | several | - | - | -
chlorideion transport out via diffusion | Cl- [extracellular space] → Cl- [cytosol] | several | - | - | -
cobalt transport in/out via permease (no H+) | Co2+ [extracellular space] → Co2+ [cytosol] | several | - | - | -
sulfate transport in via proton symport | Sulfate [extracellular space] + H+ [extracellular space] → Sulfate [cytosol] + H+ [cytosol] | several | 2.A.53.-.- | - | -
calcium efflux  via ABC system | ADP [cytosol] + Phosphate [cytosol] + Ca2+ [extracellular space] + H+ [cytosol] → H2O [cytosol] + ATP [cytosol] + Ca2+ [cytosol] | several | 3.6.3.-, 3.6.3.8, 7.2.2.h | - | -
Copper transport via ABC system | H2O [cytosol] + ATP [cytosol] + Cu2+ [extracellular space] → ADP [cytosol] + Phosphate [cytosol] + Cu2+ [cytosol] + H+ [cytosol] | several | - | TCARB_RS01170 and TCARB_RS05630 and TCARB_RS05775 | -
Copper-transporting ATPase | H2O [cytosol] + ATP [cytosol] + Cu2+ [cytosol] → ADP [cytosol] + Phosphate [cytosol] + Cu2+ [extracellular space] + H+ [cytosol] | several | 3.6.3.-, 3.6.3.4, 3.A.3.-.- | TCARB_RS01170 and TCARB_RS05630 and TCARB_RS05775 | -